Entner-Doudoroff pathway in Candidatus Rhodobacter oscarellae

Class: Carbohydrate metabolism. Proteins placed by automatic annotation (unreviewed entries).

Member: phosphogluconate dehydratase (EC 4.2.1.12). Genes: edd (AIOL_001664, A0A0J9E4D2)
  6-phospho-D-gluconate = 2-dehydro-3-deoxy-6-phospho-D-gluconate + H2O [RHEA:17277]
